EIF5A hypusination in Ophiocordyceps sinensis

Class: Protein modification. Proteins placed by automatic annotation (unreviewed entries).

Member: deoxyhypusine monooxygenase (EC 1.14.99.29). Genes: LIA1 (G6O67_000615, A0A8H4PZK4)
  [eIF5A protein]-deoxyhypusine + AH2 + O2 = [eIF5A protein]-hypusine + A + H2O [RHEA:14101]
